Organism: Pipra filicauda. Proteins placed by automatic annotation (unreviewed entries).

Member: diphthine--ammonia ligase (EC 6.3.1.14). Genes: DPH6 (A0A6J2HWR5)
  diphthine-[translation elongation factor 2] + NH4(+) + ATP = diphthamide-[translation elongation factor 2] + AMP + diphosphate + H(+) [RHEA:19753]
Member: 2-(3-amino-3-carboxypropyl)histidine synthase (EC 2.5.1.108). Genes: DPH1 (A0A6J2H2G5)
  L-histidyl-[translation elongation factor 2] + S-adenosyl-L-methionine = 2-[(3S)-amino-3-carboxypropyl]-L-histidyl-[translation elongation factor 2] + S-methyl-5'-thioadenosine + H(+) [RHEA:36783]
Member: diphthine methyl ester synthase (EC 2.1.1.314). Genes: DPH5 (A0A6J2I9R2)
  2-[(3S)-amino-3-carboxypropyl]-L-histidyl-[translation elongation factor 2] + 4 S-adenosyl-L-methionine = diphthine methyl ester-[translation elongation factor 2] + 4 S-adenosyl-L-homocysteine + 3 H(+) [RHEA:42652]
Other members. Genes: DPH2 (A0A6J2ISV0)

Pathway: peptidyl-diphthamide biosynthesis (protein modification) in Pipra filicauda.
